One subsystem of EMBL GEMs Streptomyces olivaceus NRRL B 3009, a genome-scale metabolic model of Streptomyces olivaceus NRRL B 3009: 31 reactions and 21 genes.
The model file names no subsystems; reactions are grouped by the subsystem or pathway that their identifiers have in BiGG, VMH, KEGG or MetaCyc, so a group may be only a fragment of its pathway.

1. Arsenate reductase, EC 1.20.4.1
   Arsenate + 2 Reduced glutathione → Arsenite + Oxidized glutathione + H2O  (cytosol)
   Genes: WP_031030643.1

2. Chloride transport out via proton antiport (2:1) (periplasm)
   H+ [cytosol] + 2 Chloride [periplasm] → 2 Chloride [cytosol] + H+ [periplasm]

3. Cobalt (Co+2) ABC transporter (periplasm)
   ATP [cytosol] + Co2+ [cytosol] + H2O [cytosol] → ADP [cytosol] + H+ [cytosol] + Phosphate [cytosol] + Co2+ [periplasm]
   Genes: WP_031037651.1

4. Cobalt (Co+2) transport out via proton antiport (periplasm)
   Co2+ [cytosol] + H+ [periplasm] → H+ [cytosol] + Co2+ [periplasm]
   Genes: WP_031044615.1

5. Cuprous Oxidase (Cu+1), EC 1.16.3
   4 Cu+ + 4 H+ + O2 → 4 Cu2+ + 2 H2O  (periplasm)
   Genes: WP_031033123.1

6. Glycosyl transferase
   Enterochelin + UDPglucose → H+ + UDP + Enterobactin monoglycosylated  (cytosol)
   Genes: WP_031047741.1 or WP_078892557.1

7. Glycosyl transferase
   UDPglucose + Enterobactin monoglycosylated → H+ + UDP + Salmochelin-S4  (cytosol)
   Genes: WP_031047741.1 or WP_078892557.1

8. FMNH2-dependent monooxygenase, EC 1.14.14.5
   Reduced FMN + Isethionic acid + O2 → FMN + Glycolaldehyde + H+ + H2O + Sulfite  (cytosol)
   Genes: WP_031047847.1

9. FMNH2-dependent monooxygenase (methanesulfonate), EC 1.14.14.5
   Reduced FMN + Methanesulfonate + O2 → Formaldehyde + FMN + H+ + H2O + Sulfite  (cytosol)
   Genes: WP_031047847.1

10. FMNH2-dependent monooxygenase (ethanesulfonate)
   Ethanesulfonate + Reduced FMN + O2 → Acetaldehyde + FMN + H+ + H2O + Sulfite  (cytosol)
   Genes: WP_031047847.1

11. FMNH2-dependent monooxygenase (butanesulfonate), EC 1.14.14.5
   Butanesulfonate + Reduced FMN + O2 → Butanal + FMN + H+ + H2O + Sulfite  (cytosol)
   Genes: WP_031047847.1

12. FMNH2-dependent monooxygenase (sulfoacetate)
   Reduced FMN + O2 + Sulfoacetate → FMN + Glyoxylate + H+ + H2O + Sulfite  (cytosol)
   Genes: WP_031047847.1

13. Iron (II) transport via ABC system (periplasm)
   ATP [cytosol] + H2O [cytosol] + Fe2+ [periplasm] → ADP [cytosol] + Fe2+ [cytosol] + H+ [cytosol] + Phosphate [cytosol]
   Genes: WP_031039022.1

14. Enterochelin transport (secretion periplasm)
   Enterochelin [periplasm] + H+ [periplasm] → H+ [cytosol] + Enterochelin [extracellular space]

15. Ferroxidase, EC 1.16.3.1
   4 Fe2+ + 4 H+ + O2 → 4 Fe3+ + 2 H2O  (periplasm)
   Genes: WP_031033123.1

16. Magnesium (Mg+2) ABC transporter (ubtake, periplasm), EC 3.6.3.2
   ATP [cytosol] + H2O [cytosol] + Magnesium [periplasm] → ADP [cytosol] + H+ [cytosol] + Magnesium [cytosol] + Phosphate [cytosol]
   Genes: FYC74_RS07655 or WP_078892544.1

17. Manganese (Mn+2) transport out via proton antiport (periplasm)
   Mn2+ [cytosol] + H+ [periplasm] → H+ [cytosol] + Mn2+ [periplasm]
   Genes: WP_031044615.1

18. Sodium proton antiporter (H:NA is 2) (periplasm)
   Sodium [cytosol] + 2 H+ [periplasm] → 2 H+ [cytosol] + Sodium [periplasm]
   Genes: WP_031040537.1

19. Sodium transport out via proton antiport (cytoplasm to periplasm)
   Sodium [cytosol] + H+ [periplasm] → H+ [cytosol] + Sodium [periplasm]
   Genes: WP_031044550.1 or WP_031047008.1 or WP_052411042.1 or WP_078892341.1

20. Ammonia reversible transport (periplasm)
   Ammonium [periplasm] ⇌ Ammonium [cytosol]
   Genes: none (spontaneous)

21. O2 transport via diffusion (periplasm)
   O2 [periplasm] ⇌ O2 [cytosol]
   Genes: none (spontaneous)

22. Phosphate reversible transport via symport (periplasm)
   H+ [periplasm] + Phosphate [periplasm] ⇌ H+ [cytosol] + Phosphate [cytosol]
   Genes: pitH

23. Salmochelin S4 transport secretion periplasm
   H+ [periplasm] + Salmochelin-S4 [periplasm] → H+ [cytosol] + Salmochelin-S4 [extracellular space]

24. Sulfate transport via ABC system (periplasm), EC 3.6.3.25
   ATP [cytosol] + H2O [cytosol] + Sulfate [periplasm] → ADP [cytosol] + H+ [cytosol] + Phosphate [cytosol] + Sulfate [cytosol]

25. Zinc (Zn+2) transport out via proton antiport (periplasm)
   Zinc [cytosol] + H+ [periplasm] → H+ [cytosol] + Zinc [periplasm]
   Genes: WP_031044615.1

26. Cadmium (Cd+2) transport out via proton antiport (periplasm)
   Cadmium [cytosol] + H+ [periplasm] → H+ [cytosol] + Cadmium [periplasm]
   Genes: WP_031044615.1

27. Cadmium (+2) transport in via permease (no H+)
   Cadmium [periplasm] → Cadmium [cytosol]

28. Potassium transport in via proton symport (periplasm)
   H+ [periplasm] + Potassium [periplasm] → H+ [cytosol] + Potassium [cytosol]
   Genes: FYC74_RS09805 or FYC74_RS18905

29. Potassium transport out via proton antiport (periplasm)
   Potassium [cytosol] + H+ [periplasm] → H+ [cytosol] + Potassium [periplasm]
   Genes: WP_052411042.1

30. Nickle (Ni+2) transport out via proton antiport (periplasm)
   Nickel [cytosol] + H+ [periplasm] → H+ [cytosol] + Nickel [periplasm]
   Genes: WP_031044615.1

31. Nickel transport via ABC system (uptake, periplasm), EC 3.6.3.24
   ATP [cytosol] + H2O [cytosol] + Nickel [periplasm] → ADP [cytosol] + H+ [cytosol] + Nickel [cytosol] + Phosphate [cytosol]
   Genes: WP_078892544.1 or (WP_031045864.1 and WP_031045867.1 and WP_052410975.1)

Subsystem: Inorganic Ion Transport and Metabolism